A KEGG organism pathway
Organism: Bradyrhizobium elkanii (Prokaryotes > Bacteria > Alphaproteobacteria > Bradyrhizobium)
Derived from the reference map by orthology, which does not show that the pathway is active here.

Reaction sequence 1:
Step 1: D-Glucose 1-phosphate => dTDP-glucose. dTTP + D-Glucose 1-phosphate <=> Diphosphate + dTDP-glucose (R02328, EC 2.7.7.24). Catalysed by glucose-1-phosphate thymidylyltransferase: rfbA (BE61_68890).
Step 2: dTDP-glucose => dTDP-4-oxo-6-deoxy-D-glucose. dTDP-glucose <=> dTDP-4-oxo-6-deoxy-D-glucose + H2O (R06513, EC 4.2.1.46). Catalysed by dTDP-glucose 4,6-dehydratase: rfbB (BE61_68900).
Step 3: dTDP-4-oxo-6-deoxy-D-glucose <=> dTDP-4-dehydro-beta-L-rhamnose (R06514, EC 5.1.3.13). Catalysed by dTDP-4-dehydrorhamnose 3,5-epimerase: rfbC (BE61_27540), rfbC (BE61_68880).
Step 4: dTDP-4-dehydro-beta-L-rhamnose => dTDP-L-rhamnose. dTDP-L-rhamnose + NADP+ <=> dTDP-4-dehydro-beta-L-rhamnose + NADPH + H+ (R02777, EC 1.1.1.133). Catalysed by dTDP-4-dehydrorhamnose reductase: rfbD (BE61_68870).

Reaction sequence 2:
Step 1: GDP-mannose => GDP-4-dehydro-6-deoxy-D-mannose. GDP-mannose <=> GDP-4-dehydro-6-deoxy-D-mannose + H2O (R00888, EC 4.2.1.47). Catalysed by GDPmannose 4,6-dehydratase: noeL (BE61_40600), noeL (BE61_81170).
Step 2: GDP-4-dehydro-6-deoxy-D-mannose => GDP-L-fucose. GDP-L-fucose + NADP+ <=> GDP-4-dehydro-6-deoxy-D-mannose + NADPH + H+ (R05692, EC 1.1.1.271). Catalysed by GDP-L-fucose synthase: nolK (BE61_40610), nolK (BE61_81180).

Reaction sequence 3 (genes listed for only part of it):
Step 1: Sedoheptulose 7-phosphate => D-glycero-beta-D-manno-Heptose 7-phosphate. Reaction R05645. No gene is listed for this step.
Step 2: D-glycero-beta-D-manno-Heptose 7-phosphate => D-glycero-beta-D-manno-Heptose 1,7-bisphosphate. ATP + D-glycero-beta-D-manno-Heptose 7-phosphate <=> ADP + D-glycero-beta-D-manno-Heptose 1,7-bisphosphate (R05646, EC 2.7.1.167). Catalysed by D-beta-D-heptose 7-phosphate kinase / D-beta-D-heptose 1-phosphate adenosyltransferase: rfaE (BE61_40940).
Step 3: D-glycero-beta-D-manno-Heptose 1,7-bisphosphate => D-glycero-beta-D-manno-Heptose 1-phosphate. D-glycero-beta-D-manno-Heptose 1,7-bisphosphate + H2O <=> D-glycero-beta-D-manno-Heptose 1-phosphate + Orthophosphate (R05647, EC 3.1.3.82). Catalysed by D-glycero-D-manno-heptose 1,7-bisphosphate phosphatase: BE61_40490.
Step 4: D-glycero-beta-D-manno-Heptose 1-phosphate => ADP-D-glycero-beta-D-manno-heptose. ATP + D-glycero-beta-D-manno-Heptose 1-phosphate <=> Diphosphate + ADP-D-glycero-beta-D-manno-heptose (R05644, EC 2.7.7.70). Catalysed by D-beta-D-heptose 7-phosphate kinase / D-beta-D-heptose 1-phosphate adenosyltransferase: rfaE.
Step 5: ADP-D-glycero-beta-D-manno-heptose <=> ADP-L-glycero-beta-D-manno-heptose (R05176, EC 5.1.3.20). Catalysed by ADP-L-glycero-D-manno-heptose 6-epimerase: rfaD (BE61_40930).

Reaction sequence 4 (genes listed for only part of it):
Step 1: D-Ribulose 5-phosphate <=> D-Arabinose 5-phosphate. D-Arabinose 5-phosphate <=> D-Ribulose 5-phosphate (R01530, EC 5.3.1.13). Catalysed by arabinose-5-phosphate isomerase: BE61_85670.
Step 2: D-Arabinose 5-phosphate => 3-Deoxy-D-manno-octulosonate 8-phosphate. 3-Deoxy-D-manno-octulosonate 8-phosphate + Orthophosphate <=> Phosphoenolpyruvate + D-Arabinose 5-phosphate + H2O (R03254, EC 2.5.1.55). Catalysed by 2-dehydro-3-deoxyphosphooctonate aldolase (KDO 8-P synthase): kdsA (BE61_54810).
Step 3: 3-Deoxy-D-manno-octulosonate 8-phosphate => 3-Deoxy-D-manno-octulosonate. Reaction R03350. No gene is listed for this step.
Step 4: 3-Deoxy-D-manno-octulosonate => CMP-3-deoxy-D-manno-octulosonate. CTP + 3-Deoxy-D-manno-octulosonate <=> Diphosphate + CMP-3-deoxy-D-manno-octulosonate (R03351, EC 2.7.7.38). Catalysed by 3-deoxy-manno-octulosonate cytidylyltransferase (CMP-KDO synthetase): kdsB (BE61_89940).

Reaction sequence 5 (genes listed for only part of it):
Step 1: UDP-N-acetyl-alpha-D-glucosamine => UDP-N-acetyl-2-amino-2-deoxy-D-glucuronate. UDP-N-acetyl-alpha-D-glucosamine + 2 NAD+ + H2O <=> UDP-N-acetyl-2-amino-2-deoxy-D-glucuronate + 2 NADH + 2 H+ (R00421, EC 1.1.1.136). Catalysed by UDP-N-acetyl-D-glucosamine/UDP-N-acetyl-D-galactosamine dehydrogenase: BE61_40440.
Step 2: UDP-N-acetyl-2-amino-2-deoxy-D-glucuronate => UDP-2-acetamido-2-deoxy-alpha-D-ribo-hex-3-uluronate. UDP-N-acetyl-2-amino-2-deoxy-D-glucuronate + NAD+ <=> UDP-2-acetamido-2-deoxy-alpha-D-ribo-hex-3-uluronate + NADH + H+ (R10140, EC 1.1.1.335). Catalysed by UDP-N-acetyl-2-amino-2-deoxyglucuronate dehydrogenase: BE61_40460.
Step 3: UDP-2-acetamido-2-deoxy-alpha-D-ribo-hex-3-uluronate => UDP-2-acetamido-3-amino-2,3-dideoxy-alpha-D-glucuronate. UDP-2-acetamido-2-deoxy-alpha-D-ribo-hex-3-uluronate + L-Glutamate <=> UDP-2-acetamido-3-amino-2,3-dideoxy-alpha-D-glucuronate + 2-Oxoglutarate (R10141, EC 2.6.1.98). Catalysed by UDP-2-acetamido-2-deoxy-ribo-hexuluronate aminotransferase: BE61_41030.
Step 4: UDP-2-acetamido-3-amino-2,3-dideoxy-alpha-D-glucuronate => UDP-2,3-diacetamido-2,3-dideoxy-alpha-D-glucuronate. Reaction R10100. No gene is listed for this step.
Step 5: UDP-2,3-diacetamido-2,3-dideoxy-alpha-D-glucuronate => UDP-2,3-diacetamido-2,3-dideoxy-alpha-D-mannuronate. Reaction R09600. No gene is listed for this step.

Further reactions:
UDP-glucose => UDP-glucuronate. UDP-glucose + H2O + 2 NAD+ <=> UDP-glucuronate + 2 NADH + 2 H+ (R00286, EC 1.1.1.22). Catalysed by UDPglucose 6-dehydrogenase: ugd (BE61_68860).
D-Glucose 1-phosphate <=> CDP-glucose. CTP + D-Glucose 1-phosphate <=> Diphosphate + CDP-glucose (R00956, EC 2.7.7.33). Catalysed by glucose-1-phosphate cytidylyltransferase: rfbF (BE61_27560).
D-glycero-alpha-D-manno-Heptose 1,7-bisphosphate => D-glycero-alpha-D-manno-Heptose 1-phosphate. D-glycero-alpha-D-manno-Heptose 1,7-bisphosphate + H2O <=> D-glycero-alpha-D-manno-Heptose 1-phosphate + Orthophosphate (R09771, EC 3.1.3.83). Catalysed by D-glycero-D-manno-heptose 1,7-bisphosphate phosphatase: BE61_40490.
UDP-N-acetyl-D-galactosamine => UDP-N-acetyl-D-galactosaminuronic acid. UDP-N-acetyl-D-galactosamine + 2 NAD+ + H2O <=> UDP-N-acetyl-D-galactosaminuronic acid + 2 NADH + 2 H+ (R06894, EC 1.1.1.-). Catalysed by UDP-N-acetyl-D-glucosamine/UDP-N-acetyl-D-galactosamine dehydrogenase: BE61_40440.
UDP-N-acetyl-alpha-D-glucosamine <=> UDP-N-acetyl-D-mannosamine (R00420, EC 5.1.3.14). Catalysed by UDP-N-acetylglucosamine 2-epimerase (non-hydrolysing): wecB (BE61_27630).
D-Mannose 1-phosphate <=> GDP-mannose. GTP + D-Mannose 1-phosphate <=> Diphosphate + GDP-mannose (R00885, EC 2.7.7.13). Catalysed by mannose-1-phosphate guanylyltransferase / mannose-6-phosphate isomerase: manC (BE61_41010).
D-Glucose 1-phosphate <=> UDP-glucose. UTP + D-Glucose 1-phosphate <=> Diphosphate + UDP-glucose (R00289, EC 2.7.7.9). Catalysed by UTP--glucose-1-phosphate uridylyltransferase: exoN (BE61_88940).
N-Acetyl-alpha-D-glucosamine 1-phosphate => UDP-N-acetyl-alpha-D-glucosamine. UTP + N-Acetyl-alpha-D-glucosamine 1-phosphate <=> Diphosphate + UDP-N-acetyl-alpha-D-glucosamine (R00416, EC 2.7.7.23). Catalysed by bifunctional UDP-N-acetylglucosamine pyrophosphorylase / glucosamine-1-phosphate N-acetyltransferase: glmU (BE61_57610).

Name of this pathway: O-Antigen nucleotide sugar biosynthesis - Bradyrhizobium elkanii
KEGG pathway bel00541
Class: Metabolism > Glycan biosynthesis and metabolism

Modules complete in this genome:
dTDP-L-Rha biosynthesis, Glc-1P => dTDP-L-Rha (M00793)
GDP-L-Fuc biosynthesis, GDP-Man => GDP-L-Fuc (M01016)
GDP-D-Rha4N biosynthesis, Fru-6P => GDP-D-Rha4N (M01006)
